MapMan bin: Secondary metabolism > phenolics > p-coumaroyl-CoA biosynthesis > phenylalanine ammonia lyase activity > phenylalanine ammonia lyase (PAL)
Species: Spirodela polyrhiza
Database: MapMan bin assignment (PLAZA 5.0)
Identifier: 9.2.1.1.1
Parent bin: Secondary metabolism > phenolics > p-coumaroyl-CoA biosynthesis > phenylalanine ammonia lyase activity

Genes assigned to this bin (3):
- Spipo11G0025500
- Spipo15G0044700
- Spipo1G0003500
